A KEGG organism pathway
Organism: Leptosomus discolor (cuckoo roller) (Eukaryotes > Animals > Birds > other Telluraves)
The steps and any description are KEGG's general ones. This genome's genes are matched to them by orthology.

[Reaction sequence 1 (genes listed for only part of it)]
1. Cholesterol => 7alpha-Hydroxycholesterol. Cholesterol + Oxygen + [Reduced NADPH---hemoprotein reductase] <=> 7alpha-Hydroxycholesterol + [Oxidized NADPH---hemoprotein reductase] + H2O (R01463, EC 1.14.14.23). Catalysed by cholesterol 7alpha-monooxygenase: CYP7A1 (104353835).
2. 7alpha-Hydroxycholesterol => 7alpha-Hydroxycholest-4-en-3-one. 7alpha-Hydroxycholesterol + NAD+ <=> 7alpha-Hydroxycholest-4-en-3-one + NADH + H+ (R04263, EC 1.1.1.181). Catalysed by cholest-5-ene-3beta,7alpha-diol 3beta-dehydrogenase: 104350379.
3. 7alpha-Hydroxycholest-4-en-3-one => 4-Cholesten-7alpha,12alpha-diol-3-one. 7alpha-Hydroxycholest-4-en-3-one + [Reduced NADPH---hemoprotein reductase] + Oxygen <=> 4-Cholesten-7alpha,12alpha-diol-3-one + [Oxidized NADPH---hemoprotein reductase] + H2O (R04826, EC 1.14.14.139). Catalysed by sterol 12-alpha-hydroxylase: CYP8B1 (104352636).
4. 4-Cholesten-7alpha,12alpha-diol-3-one => 7alpha,12alpha-Dihydroxy-5beta-cholestan-3-one. 7alpha,12alpha-Dihydroxy-5beta-cholestan-3-one + NADP+ <=> 4-Cholesten-7alpha,12alpha-diol-3-one + NADPH + H+ (R04823, EC 1.3.1.3). Catalysed by 3-oxo-5-beta-steroid 4-dehydrogenase: AKR1D1 (104349543).
5. 7alpha,12alpha-Dihydroxy-5beta-cholestan-3-one => 3alpha,7alpha,12alpha-Trihydroxy-5beta-cholestane. Reaction R04824 or R04825. No gene is listed for this step.
6. 3alpha,7alpha,12alpha-Trihydroxy-5beta-cholestane => 3alpha,7alpha,12alpha,26-Tetrahydroxy-5beta-cholestane. 3alpha,7alpha,12alpha-Trihydroxy-5beta-cholestane + Oxygen + 2 H+ + 2 Reduced adrenal ferredoxin <=> 3alpha,7alpha,12alpha,26-Tetrahydroxy-5beta-cholestane + H2O + 2 Oxidized adrenal ferredoxin (R04807, EC 1.14.15.15). Catalysed by cholestanetriol 26-monooxygenase: CYP27A1 (104354355).
7. 3alpha,7alpha,12alpha,26-Tetrahydroxy-5beta-cholestane <=> 3alpha,7alpha,12alpha-Trihydroxy-5beta-cholestan-26-al (R08759, EC 1.14.15.15). Catalysed by cholestanetriol 26-monooxygenase: CYP27A1.
8. 3alpha,7alpha,12alpha-Trihydroxy-5beta-cholestan-26-al => 3alpha,7alpha,12alpha-Trihydroxy-5beta-cholestanoate. 3alpha,7alpha,12alpha-Trihydroxy-5beta-cholestan-26-al + Oxygen + 2 H+ + 2 Reduced adrenal ferredoxin <=> 3alpha,7alpha,12alpha-Trihydroxy-5beta-cholestanoate + H2O + 2 Oxidized adrenal ferredoxin (R08761, EC 1.14.15.15). Catalysed by cholestanetriol 26-monooxygenase: CYP27A1.
9. 3alpha,7alpha,12alpha-Trihydroxy-5beta-cholestanoate => (25R)-3alpha,7alpha,12alpha-Trihydroxy-5beta-cholestan-26-oyl-CoA. Reaction R08733. No gene is listed for this step.
10. (25R)-3alpha,7alpha,12alpha-Trihydroxy-5beta-cholestan-26-oyl-CoA => (25S)-3alpha,7alpha,12alpha-Trihydroxy-5beta-cholestan-26-oyl-CoA. Reaction R08734. No gene is listed for this step.
11. (25S)-3alpha,7alpha,12alpha-Trihydroxy-5beta-cholestan-26-oyl-CoA => (24E)-3alpha,7alpha,12alpha-Trihydroxy-5beta-cholest-24-enoyl-CoA. (25S)-3alpha,7alpha,12alpha-Trihydroxy-5beta-cholestan-26-oyl-CoA + Acceptor <=> (24E)-3alpha,7alpha,12alpha-Trihydroxy-5beta-cholest-24-enoyl-CoA + Reduced acceptor (R08735, EC 1.17.99.3). Catalysed by 3alpha,7alpha,12alpha-trihydroxy-5beta-cholestanoyl-CoA 24-hydroxylase: ACOX2 (104349688).
12. (24E)-3alpha,7alpha,12alpha-Trihydroxy-5beta-cholest-24-enoyl-CoA => (24R,25R)-3alpha,7alpha,12alpha,24-Tetrahydroxy-5beta-cholestanoyl-CoA. (24R,25R)-3alpha,7alpha,12alpha,24-Tetrahydroxy-5beta-cholestanoyl-CoA <=> (24E)-3alpha,7alpha,12alpha-Trihydroxy-5beta-cholest-24-enoyl-CoA + H2O (R04813, EC 4.2.1.107). Catalysed by (3R)-3-hydroxyacyl-CoA dehydrogenase / 3a,7a,12a-trihydroxy-5b-cholest-24-enoyl-CoA hydratase / enoyl-CoA hydratase 2: HSD17B4 (104348760).
13. (24R,25R)-3alpha,7alpha,12alpha,24-Tetrahydroxy-5beta-cholestanoyl-CoA => 3alpha,7alpha,12alpha-Trihydroxy-5beta-24-oxocholestanoyl-CoA. (24R,25R)-3alpha,7alpha,12alpha,24-Tetrahydroxy-5beta-cholestanoyl-CoA + NAD+ <=> 3alpha,7alpha,12alpha-Trihydroxy-5beta-24-oxocholestanoyl-CoA + NADH + H+ (R04812, EC 1.1.1.-). Catalysed by (3R)-3-hydroxyacyl-CoA dehydrogenase / 3a,7a,12a-trihydroxy-5b-cholest-24-enoyl-CoA hydratase / enoyl-CoA hydratase 2: HSD17B4.
14. 3alpha,7alpha,12alpha-Trihydroxy-5beta-24-oxocholestanoyl-CoA => Choloyl-CoA. Reaction R03719. No gene is listed for this step.
15. Choloyl-CoA => Cholic acid. Reaction R07296. No gene is listed for this step.
16. From the product of step 2: 7alpha-Hydroxycholest-4-en-3-one => 7alpha-Hydroxy-5beta-cholestan-3-one. 7alpha-Hydroxy-5beta-cholestan-3-one + NADP+ <=> 7alpha-Hydroxycholest-4-en-3-one + NADPH + H+ (R04817, EC 1.3.1.3). Catalysed by 3-oxo-5-beta-steroid 4-dehydrogenase: AKR1D1.
17. 7alpha-Hydroxy-5beta-cholestan-3-one => 3alpha,7alpha-Dihydroxy-5beta-cholestane. Reaction R04818 or R04819. No gene is listed for this step.
18. 3alpha,7alpha-Dihydroxy-5beta-cholestane => 3alpha,7alpha,26-Trihydroxy-5beta-cholestane. 3alpha,7alpha-Dihydroxy-5beta-cholestane + Oxygen + 2 H+ + 2 Reduced adrenal ferredoxin <=> 3alpha,7alpha,26-Trihydroxy-5beta-cholestane + H2O + 2 Oxidized adrenal ferredoxin (R04806, EC 1.14.15.15). Catalysed by cholestanetriol 26-monooxygenase: CYP27A1.
19. 3alpha,7alpha,26-Trihydroxy-5beta-cholestane <=> 3alpha,7alpha-Dihydroxy-5beta-cholestan-26-al (R08758, EC 1.14.15.15). Catalysed by cholestanetriol 26-monooxygenase: CYP27A1.
20. 3alpha,7alpha-Dihydroxy-5beta-cholestan-26-al => 3alpha,7alpha-Dihydroxy-5beta-cholestanate. 3alpha,7alpha-Dihydroxy-5beta-cholestan-26-al + Oxygen + 2 H+ + 2 Reduced adrenal ferredoxin <=> 3alpha,7alpha-Dihydroxy-5beta-cholestanate + H2O + 2 Oxidized adrenal ferredoxin (R08760, EC 1.14.15.15). Catalysed by cholestanetriol 26-monooxygenase: CYP27A1.
21. 3alpha,7alpha-Dihydroxy-5beta-cholestanate => (25R)-3alpha,7alpha-Dihydroxy-5beta-cholestanoyl-CoA. Reaction R08738. No gene is listed for this step.
22. (25R)-3alpha,7alpha-Dihydroxy-5beta-cholestanoyl-CoA => (25S)-3alpha,7alpha-Dihydroxy-5beta-cholestanoyl-CoA. Reaction R08739. No gene is listed for this step.
23. (25S)-3alpha,7alpha-Dihydroxy-5beta-cholestanoyl-CoA => (24E)-3alpha,7alpha-Dihydroxy-5beta-cholest-24-enoyl-CoA. (25S)-3alpha,7alpha-Dihydroxy-5beta-cholestanoyl-CoA + Acceptor <=> (24E)-3alpha,7alpha-Dihydroxy-5beta-cholest-24-enoyl-CoA + Reduced acceptor (R08740, EC 1.17.99.3). Catalysed by 3alpha,7alpha,12alpha-trihydroxy-5beta-cholestanoyl-CoA 24-hydroxylase: ACOX2.
24. (24E)-3alpha,7alpha-Dihydroxy-5beta-cholest-24-enoyl-CoA => (24R,25R)-3alpha,7alpha,24-Trihydroxy-5beta-cholestanoyl-CoA. (24E)-3alpha,7alpha-Dihydroxy-5beta-cholest-24-enoyl-CoA + H2O <=> (24R,25R)-3alpha,7alpha,24-Trihydroxy-5beta-cholestanoyl-CoA (R04809, EC 4.2.1.107). Catalysed by (3R)-3-hydroxyacyl-CoA dehydrogenase / 3a,7a,12a-trihydroxy-5b-cholest-24-enoyl-CoA hydratase / enoyl-CoA hydratase 2: HSD17B4.
25. (24R,25R)-3alpha,7alpha,24-Trihydroxy-5beta-cholestanoyl-CoA => 3alpha,7alpha-Dihydroxy-5beta-24-oxocholestanoyl-CoA. (24R,25R)-3alpha,7alpha,24-Trihydroxy-5beta-cholestanoyl-CoA + NAD+ <=> 3alpha,7alpha-Dihydroxy-5beta-24-oxocholestanoyl-CoA + NADH + H+ (R04810, EC 1.1.1.-). Catalysed by (3R)-3-hydroxyacyl-CoA dehydrogenase / 3a,7a,12a-trihydroxy-5b-cholest-24-enoyl-CoA hydratase / enoyl-CoA hydratase 2: HSD17B4.
26. 3alpha,7alpha-Dihydroxy-5beta-24-oxocholestanoyl-CoA => Chenodeoxycholoyl-CoA. Reaction R04811. No gene is listed for this step.
27. Chenodeoxycholoyl-CoA => Chenodeoxycholate. Reaction R03974. No gene is listed for this step.

[Further reactions]
  Cholesterol => Cerebrosterol. Cholesterol + [Reduced NADPH---hemoprotein reductase] + Oxygen <=> Cerebrosterol + [Oxidized NADPH---hemoprotein reductase] + H2O (R07207, EC 1.14.14.25). Catalysed by cholesterol 24-hydroxylase: CYP46A1 (104345231).
  Cerebrosterol => (24S)-Cholest-5-ene-3beta,7alpha,24-triol. Cerebrosterol + [Reduced NADPH---hemoprotein reductase] + Oxygen <=> (24S)-Cholest-5-ene-3beta,7alpha,24-triol + [Oxidized NADPH---hemoprotein reductase] + H2O (R07208, EC 1.14.14.26). Catalysed by 24-hydroxycholesterol 7alpha-hydroxylase: CYP39A1 (104340228).
  (24S)-Cholest-5-ene-3beta,7alpha,24-triol => 7alpha,24-Dihydroxy-4-cholesten-3-one. (24S)-Cholest-5-ene-3beta,7alpha,24-triol + NAD+ <=> 7alpha,24-Dihydroxy-4-cholesten-3-one + NADH + H+ (R08721, EC 1.1.1.181). Catalysed by cholest-5-ene-3beta,7alpha-diol 3beta-dehydrogenase: 104350379.
  Cholesterol => 25-Hydroxycholesterol. Cholesterol + Reduced acceptor + Oxygen <=> 25-Hydroxycholesterol + Acceptor + H2O (R07218, EC 1.14.99.38). Catalysed by cholesterol 25-hydroxylase: CH25H (104350487).
  25-Hydroxycholesterol => Cholest-5-ene-3beta,7alpha,25-triol. 25-Hydroxycholesterol + [Reduced NADPH---hemoprotein reductase] + Oxygen <=> Cholest-5-ene-3beta,7alpha,25-triol + [Oxidized NADPH---hemoprotein reductase] + H2O (R07209, EC 1.14.14.29). Catalysed by 25/26-hydroxycholesterol 7alpha-hydroxylase: 104349302.
  Cholest-5-ene-3beta,7alpha,25-triol => 7alpha,25-Dihydroxy-4-cholesten-3-one. Cholest-5-ene-3beta,7alpha,25-triol + NAD+ <=> 7alpha,25-Dihydroxy-4-cholesten-3-one + NADH + H+ (R08723, EC 1.1.1.181). Catalysed by cholest-5-ene-3beta,7alpha-diol 3beta-dehydrogenase: 104350379.
  Cholesterol => Cholest-5-ene-3beta,26-diol. Cholesterol + Oxygen + 2 H+ + 2 Reduced adrenal ferredoxin <=> Cholest-5-ene-3beta,26-diol + H2O + 2 Oxidized adrenal ferredoxin (R08505, EC 1.14.15.15). Catalysed by cholestanetriol 26-monooxygenase: CYP27A1.
  Cholest-5-ene-3beta,26-diol => 7alpha,27-Dihydroxycholesterol. Cholest-5-ene-3beta,26-diol + [Reduced NADPH---hemoprotein reductase] + Oxygen <=> 7alpha,27-Dihydroxycholesterol + [Oxidized NADPH---hemoprotein reductase] + H2O (R07372, EC 1.14.14.23, 1.14.14.29). Catalysed by cholesterol 7alpha-monooxygenase: CYP7A1; 25/26-hydroxycholesterol 7alpha-hydroxylase: 104349302.
  7alpha,27-Dihydroxycholesterol => 7alpha,26-Dihydroxy-4-cholesten-3-one. 7alpha,27-Dihydroxycholesterol + NAD+ <=> 7alpha,26-Dihydroxy-4-cholesten-3-one + NADH + H+ (R08724, EC 1.1.1.181). Catalysed by cholest-5-ene-3beta,7alpha-diol 3beta-dehydrogenase: 104350379.
  3beta-Hydroxy-5-cholestenoate => 3beta,7alpha-Dihydroxy-5-cholestenoate. 3beta-Hydroxy-5-cholestenoate + Oxygen + NADPH + H+ <=> 3beta,7alpha-Dihydroxy-5-cholestenoate + NADP+ + H2O (R08727, EC 1.14.14.29). Catalysed by 25/26-hydroxycholesterol 7alpha-hydroxylase: 104349302.
  3beta,7alpha-Dihydroxy-5-cholestenoate => 7alpha-Hydroxy-3-oxo-4-cholestenoate. 3beta,7alpha-Dihydroxy-5-cholestenoate + NAD+ <=> 7alpha-Hydroxy-3-oxo-4-cholestenoate + NADH + H+ (R08728, EC 1.1.1.181). Catalysed by cholest-5-ene-3beta,7alpha-diol 3beta-dehydrogenase: 104350379.
  3alpha,7alpha-Dihydroxy-5beta-cholestane => 3alpha,7alpha,12alpha-Trihydroxy-5beta-cholestane. 3alpha,7alpha-Dihydroxy-5beta-cholestane + [Reduced NADPH---hemoprotein reductase] + Oxygen <=> 3alpha,7alpha,12alpha-Trihydroxy-5beta-cholestane + [Oxidized NADPH---hemoprotein reductase] + H2O (R07204, EC 1.14.14.139). Catalysed by sterol 12-alpha-hydroxylase: CYP8B1.

Name of this pathway: Primary bile acid biosynthesis - Leptosomus discolor (cuckoo roller)
KEGG pathway ldi00120
Class: Metabolism > Lipid metabolism
